# Glycosaminoglycan degradation - Cercospora beticola
KEGG pathway cbet00531
Organism: Cercospora beticola (Eukaryotes > Fungi > Ascomycetes > Dothideomycetes)
Derived from the reference map by orthology, which does not show that the pathway is active here.
Class: Metabolism > Glycan biosynthesis and metabolism

Reactions
(Gal)1 (GlcNAc)2 (S)1 => (Gal)1 (GlcNAc)1 (S)1. G13074 + H2O <=> G01391 + N-Acetyl-D-glucosamine (R07809, EC 3.2.1.52). Catalysed by hexosaminidase: CB0940_10554.
(Gal)1 (GlcNAc)2 (S)2 => (Gal)1 (GlcNAc)1 (S)1. G13073 + H2O <=> G01391 + N-Acetyl-D-glucosamine 6-sulfate (R07810, EC 3.2.1.52). Catalysed by hexosaminidase: CB0940_10554.
(GlcA)1 (GlcNAc)2 <=> (GlcA)1 (GlcNAc)1. G00711 + H2O <=> G10008 + N-Acetyl-D-glucosamine (R10831, EC 3.2.1.52). Catalysed by beta-N-acetylhexosaminidase: CB0940_06113.
